# Roseburia intestinalis M50/1

Carbohydrate-active enzymes of this genome, by CAZy family (locus or protein name [GenBank protein]).
Taxonomy ID: 657315
Lineage: cellular organisms; Bacteria; Bacillati; Bacillota; Clostridia; Lachnospirales; Lachnospiraceae; Roseburia; Roseburia intestinalis
Glycoside Hydrolases (GH) in 93 proteins; GlycosylTransferases (GT) in 56 proteins; Carbohydrate Esterases (CE) in 8 proteins; Carbohydrate-Binding Modules (CBM) in 15 proteins

GH1
  ROI_36380 [CBL10433.1]
GH2
  ROI_31500 [CBL10015.1]
  ROI_09850 [CBL08191.1]
  ROI_09940 [CBL08200.1]
  ROI_10030 [CBL08206.1]
  ROI_15350 [CBL08662.1]
  ROI_37980 [CBL10572.1]
  ROI_41150 [CBL10828.1]
GH3
  ROI_00400 [CBL07402.1]
  ROI_01160 [CBL07465.1]
  ROI_01170 [CBL07466.1]
  ROI_06530 [CBL07911.1]
  ROI_32360 [CBL10090.1]
  ROI_35740 [CBL10373.1]
  ROI_37790 [CBL10554.1]
  ROI_00440 [CBL07406.1]
  ROI_27260 [CBL09655.1]
  ROI_33000 (fragment) [CBL10145.1]
GH8
  ROI_37850 [CBL10560.1]
GH13
  ROI_08580 [CBL08090.1]
  ROI_21310 [CBL09150.1]
  ROI_33910 [CBL10228.1]
  ROI_37040 [CBL10488.1]
  ROI_03530 [CBL07661.1]
GH18
  ROI_34620 [CBL10290.1]
GH23
  ROI_11590 [CBL08339.1]
  ROI_00640 [CBL07423.1]
  ROI_14920 [CBL08623.1]
  ROI_35170 [CBL10332.1]
GH27
  ROI_10050 [CBL08208.1]
GH28
  ROI_23890 [CBL09361.1]
GH29
  exo-α-1,2-fucosidase (TT1379; RiGH29 2A; ROI_24740) [CBL09437.1]
GH31
  ROI_15470 [CBL08673.1]
  ROI_19270 [CBL08980.1]
  ROI_27270 [CBL09656.1]
  ROI_37030 [CBL10487.1]
GH32
  ROI_33890 [CBL10226.1]
GH35
  ROI_10010 [CBL08204.1]
GH36
  ROI_33920 [CBL10229.1]
  ROI_36280 [CBL10423.1]
  ROI_26950 [CBL09633.1]
GH38
  ROI_20300 [CBL09065.1]
  ROI_01340 (fragment) [CBL07480.1]
GH39
  ROI_33050 [CBL10149.1]
GH42
  ROI_24750 [CBL09438.1]
  ROI_37780 [CBL10553.1]
GH43
  ROI_10020 [CBL08205.1]
  ROI_16580 [CBL08764.1]
  ROI_16600 [CBL08766.1]
GH43+CBM91
  ROI_29350 [CBL09829.1]
  ROI_22640 [CBL09263.1]
  ROI_23910 [CBL09363.1]
  ROI_23920 [CBL09364.1]
  ROI_32790 [CBL10126.1]
  ROI_37890 [CBL10563.1]
GH51
  ROI_16610 [CBL08767.1]
  ROI_16900 [CBL08791.1]
  ROI_32930 [CBL10139.1]
  ROI_20220 [CBL09057.1]
  ROI_33080 [CBL10151.1]
GH51+GH43
  ROI_32990 [CBL10144.1]
GH53
  ROI_37990 [CBL10573.1]
  ROI_33860 (fragment) [CBL10224.1]
GH65
  ROI_37010 [CBL10485.1]
GH74
  ROI_19260 [CBL08979.1]
GH77
  ROI_26720 [CBL09615.1]
  ROI_03490 [CBL07659.1]
GH78
  ROI_09910 [CBL08197.1]
GH88
  ROI_09920 [CBL08198.1]
GH94
  ROI_20390 [CBL09073.1]
  ROI_20400 [CBL09074.1]
  ROI_29110 [CBL09808.1]
GH105
  ROI_23800 [CBL09353.1]
GH112
  ROI_24320 [CBL09398.1]
GH113
  ROI_36260 [CBL10421.1]
GH120
  ROI_32980 [CBL10143.1]
GH127
  ROI_16860 [CBL08787.1]
  ROI_10040 [CBL08207.1]
GH130
  ROI_36340 [CBL10429.1]
  ROI_36350 [CBL10430.1]
GH136
  ROI_24270 (fragment) [CBL09394.1]
GH166
  ROI_13730 [CBL08521.1]
GH172
  ROI_12140 [CBL08390.1]
GH190
  ROI_36110 [CBL10406.1]
GHnc
  ROI_04680 [CBL07763.1]
GT2
  ROI_08670 [CBL08097.1]
  ROI_02680 [CBL07590.1]
  ROI_04610 [CBL07756.1]
  ROI_04690 [CBL07764.1]
  ROI_05230 [CBL07806.1]
  ROI_07250 [CBL07971.1]
  ROI_07360 [CBL07979.1]
  ROI_07490 [CBL07991.1]
  ROI_08020 [CBL08038.1]
  ROI_08030 [CBL08039.1]
  ROI_08400 [CBL08073.1]
  ROI_05040 [CBL07791.1]
  ROI_05050 [CBL07792.1]
  ROI_05120 [CBL07798.1]
  ROI_05220 [CBL07805.1]
  ROI_07240 [CBL07970.1]
  ROI_07260 [CBL07972.1]
  ROI_08370 [CBL08070.1]
  ROI_25760 [CBL09529.1]
  ROI_25800 [CBL09533.1]
  ROI_25820 [CBL09535.1]
GT2+GT2
  ROI_08340 [CBL08067.1]
  ROI_08360 [CBL08069.1]
GT4
  ROI_04550 [CBL07750.1]
  ROI_04960 [CBL07786.1]
  ROI_04560 [CBL07751.1]
  ROI_04570 [CBL07752.1]
  ROI_25830 (possible fragment) [CBL09536.1]
  ROI_25870 [CBL09540.1]
GT5
  ROI_22550 [CBL09256.1]
  ROI_25000 [CBL09463.1]
GT8
  ROI_07290 [CBL07975.1]
GT11
  ROI_08190 [CBL08052.1]
GT23
  ROI_08210 [CBL08054.1]
GT26
  ROI_08220 [CBL08055.1]
GT28
  ROI_16830 [CBL08784.1]
  ROI_34870 [CBL10310.1]
GT35
  ROI_00560 [CBL07418.1]
  ROI_08860 [CBL08110.1]
GT51
  ROI_30290 [CBL09910.1]
  ROI_01390 [CBL07484.1]
GT111
  ROI_07230 [CBL07969.1]
  ROI_25210 [CBL09482.1]
GT111+GT8
  ROI_05000 [CBL07789.1]
  ROI_05030 [CBL07790.1]
GT113
  ROI_08080 [CBL08044.1]
GT119
  ROI_26020 [CBL09552.1]
  ROI_22970 [CBL09291.1]
  ROI_24130 [CBL09384.1]
GT125
  ROI_04540 [CBL07749.1]
  ROI_08070 [CBL08043.1]
GTnc
  ROI_04590 [CBL07754.1]
  ROI_04600 [CBL07755.1]
  ROI_30410 [CBL09922.1]
CE2
  ROI_36360 [CBL10431.1]
CE4
  ROI_12890 [CBL08451.1]
  ROI_21340 [CBL09153.1]
  ROI_19020 [CBL08960.1]
CE8
  ROI_13760 [CBL08524.1]
CE9
  ROI_06910 [CBL07941.1]
CE12
  ROI_23930 [CBL09365.1]
CE17
  ROI_36370 [CBL10432.1]
CBM27+GH26+CBM23
  ROI_01180 [CBL07467.1]
CBM34+GH13
  ROI_33260 [CBL10168.1]
  ROI_16030 [CBL08719.1]
CBM48+GH13
  ROI_34590 [CBL10287.1]
  ROI_37050 [CBL10489.1]
  ROI_13780 [CBL08526.1]
CBM50
  ROI_04000 [CBL07700.1]
CBM82+CBM82+GH13
  ROI_28570 [CBL09766.1]